# Cationic antimicrobial peptide (CAMP) resistance - Ureibacillus thermophilus
KEGG pathway uth01503
Organism: Ureibacillus thermophilus (Prokaryotes > Bacteria > Bacilli > Ureibacillus)
Genes are placed on KEGG's reference pathway by orthology. The organism may not use every step.
Class: Human Diseases > Drug resistance: antimicrobial

## Genes
* cwlD (DKZ56_03495): N-acetylmuramoyl-L-alanine amidase CwlD [K01448; EC 3.5.1.28]
* DKZ56_10080: N-acetylmuramoyl-L-alanine amidase [K01448; EC 3.5.1.28]
* DKZ56_11060: N-acetylmuramoyl-L-alanine amidase [K01448; EC 3.5.1.28]
* DKZ56_15125: cell wall hydrolase [K01448; EC 3.5.1.28]
* DKZ56_15140: N-acetylmuramoyl-L-alanine amidase [K01448; EC 3.5.1.28]
* DKZ56_15005: L,D-transpeptidase [K19236]
